One subsystem of AGORA 1.03 Staphylococcus caprae C87, a genome-scale metabolic model of Staphylococcus caprae C87: 3 reactions and 7 genes.

reaction | equation | compartment | EC | gene rule | PMID
Superoxide Dismutase | 2 proton + 2 superoxide => Hydrogen peroxide + O2 | cytosol | 1.15.1.1 | g.1456.peg.34 or g.1456.peg.34 | -
hydrogen peroxide reductase (thioredoxin) | Hydrogen peroxide + Reduced thioredoxin => 2 Water + Oxidized thioredoxin | cytosol | 1.11.1.15, 1.11.1.16 | g.1456.peg.2408 or g.1456.peg.1907 or g.1456.peg.1366 or g.1456.peg.779 or g.1456.peg.1968 | -
Hydrogen-Peroxide:Hydrogen-Peroxide Oxidoreductase Ec:1.11.1.6 | 2 Hydrogen peroxide => 2 Water + O2 | cytosol | - | g.1456.peg.2272 or g.1456.peg.2272 | -

Subsystem: ROS detoxification